One subsystem of Corynebacterium-Pseudopelargi (paromita98/RECONSTRUCTION-OF-GENOME-SCALE-METABOLIC-MODEL), a genome-scale metabolic model of Corynebacterium pseudopelargi: 49 reactions and 8 genes.

- H2O + ATP => Phosphate + H+ + ADP in the cytosol. ATP phosphohydrolase (protein-secreting) (EC 7.1.2.2, 3.6.3.14), encoded by (NZ_CP033898_1_1429421_1428003 and NZ_CP033898_1_1432111_1430486) or NZ_CP033898_1_1505048_1508482 or NZ_CP033898_1_430464_431228. KEGG R00086; MetaNetX MNXR96131.
- H2O + NAD => 2 H+ + AMP + Nicotinamide ribonucleotide in the cytosol. NAD+ phosphohydrolase (EC 3.6.1.23, 3.6.1.9, 3.6.1.19), no gene assigned. KEGG R00103; MetaNetX MNXR101861.
- ATP + 2'-Deoxy-5-hydroxymethylcytidine-5'-diphosphate <=> ADP + 2'-Deoxy-5-hydroxymethylcytidine-5'-triphosphate in the cytosol. ATP:2'-deoxy-5-hydroxymethylcytidine-5'-diphosphate phosphotransferase (EC 2.7.4.6), encoded by NZ_CP033898_1_560600_561004. KEGG R00139; MetaNetX MNXR106405.
- ATP + UDP <=> ADP + UTP in the cytosol. ATP:UDP phosphotransferase (EC 2.7.4.6), encoded by NZ_CP033898_1_560600_561004. KEGG R00156; MetaNetX MNXR101935.
- H2O + UTP => Phosphate + H+ + UDP in the cytosol. UTP phosphohydrolase (EC 3.6.1.15), no gene assigned. KEGG R00159; MetaNetX MNXR101933.
- H2O + UTP => PPi + 2 H+ + UMP in the cytosol. Uridine triphosphate pyrophosphohydrolase (EC 3.6.1.23, 3.6.1.9, 3.6.1.19), no gene assigned. KEGG R00662; MetaNetX MNXR102055.
- H2O + FAD => 2 H+ + AMP + FMN in the cytosol. FAD nucleotidohydrolase (EC 3.6.1.23, 3.6.1.9, 3.6.1.19), no gene assigned. KEGG R00160; MetaNetX MNXR99209.
- H2O + UDP-glucose => 2 H+ + UMP + Glucose-1-phosphate in the cytosol. UDP-glucose glucophosphohydrolase (EC 3.6.1.23, 3.6.1.9, 3.6.1.19), no gene assigned. MetaNetX MNXR105070.
- ATP + GDP <=> ADP + GTP in the cytosol. ATP:GDP phosphotransferase (EC 2.7.4.6), encoded by NZ_CP033898_1_560600_561004. KEGG R00330; MetaNetX MNXR96119.
- H2O + GTP => Phosphate + H+ + GDP in the cytosol. GTP phosphohydrolase (vesicle-releasing) (EC 3.6.1.15), no gene assigned. KEGG R00335; MetaNetX MNXR102043.
- H2O + GTP => PPi + 2 H+ + GMP in the cytosol. GTP diphosphohydrolase (diphosphate-forming) (EC 3.6.1.23, 3.6.1.9, 3.6.1.19), no gene assigned. KEGG R00426; MetaNetX MNXR102052.
- H2O + 3-phosphoadenylylsulfate => 2 H+ + Adenosine 3-5-bisphosphate + Sulfate in the cytosol. 3'-phosphoadenylyl-sulfate sulfohydrolase (EC 3.6.1.23, 3.6.1.9, 3.6.1.19), no gene assigned. KEGG R00507; MetaNetX MNXR102378.
- H2O + TPP => Phosphate + 2 H+ + Thiamine phosphate in the cytosol. Thiamin diphosphate phosphohydrolase (EC 3.6.1.15), no gene assigned. KEGG R00615; MetaNetX MNXR104756.
- H2O + XTP => PPi + 2 H+ + XMP in the cytosol. XTP pyrophosphohydrolase (EC 3.6.1.23, 3.6.1.9, 3.6.1.19), no gene assigned. KEGG R02720; MetaNetX MNXR102051.
- H2O + Deamido-NAD => 2 H+ + AMP + Nicotinate ribonucleotide in the cytosol. Deamino-NAD+ nucleotidohydrolase (EC 3.6.1.23, 3.6.1.9, 3.6.1.19), no gene assigned. KEGG R03004; MetaNetX MNXR97624.
- H2O + Dephospho-CoA => 2 H+ + AMP + Phosphopantetheine in the cytosol. Dephospho-CoA nucleotidohydrolase (EC 3.6.1.23, 3.6.1.9, 3.6.1.19), no gene assigned. KEGG R03036; MetaNetX MNXR97763.
- H2O + Dinucleotide => 2 Mononucleotide in the cytosol. Dinucleotide nucleotidohydrolase (EC 3.6.1.23, 3.6.1.9, 3.6.1.19), no gene assigned. KEGG R00056; MetaNetX MNXR106363.
- H2O + XTP => Phosphate + H+ + XDP in the cytosol. nucleoside-triphosphatase (XTP) (EC 3.6.1.15), no gene assigned. MetaNetX MNXR102041.
- H2O + 6-Thioinosine-5'-triphosphate => PPi + H+ + 6-Thioinosine 5'-monophosphate in the cytosol. inosine triphosphate pyrophosphatase (EC 3.6.1.23, 3.6.1.9, 3.6.1.19), no gene assigned. KEGG R08243; MetaNetX MNXR111800.
- ATP + NDP <=> ADP + NTP in the cytosol. ATP:nucleoside-diphosphate phosphotransferase (EC 2.7.4.6), encoded by NZ_CP033898_1_560600_561004. KEGG R00331; MetaNetX MNXR106478.
- H2O + NTP => Phosphate + H+ + NDP in the cytosol. NTP phosphohydrolase (EC 3.6.1.15), no gene assigned. KEGG R02319; MetaNetX MNXR107440.
- H2O + CTP => Phosphate + H+ + CDP in the cytosol. CTP phosphohydrolase (EC 3.6.1.15), no gene assigned. KEGG R00569; MetaNetX MNXR102045.
- ATP + CDP <=> ADP + CTP in the cytosol. ATP:CDP phosphotransferase (EC 2.7.4.6), encoded by NZ_CP033898_1_560600_561004. KEGG R00570; MetaNetX MNXR101936.
- CDP + trdrd => H2O + dCDP + trdox in the cytosol. 2'-Deoxycytidine diphosphate:oxidized-thioredoxin 2'-oxidoreductase (EC 1.17.4.1), encoded by NZ_CP033898_1_481084_483228 and NZ_CP033898_1_484239_485180. KEGG R02024; MetaNetX MNXR104064.
- ATP + dCDP <=> ADP + dCTP in the cytosol. ATP:dCDP phosphotransferase (EC 2.7.4.6), encoded by NZ_CP033898_1_560600_561004. KEGG R02326; MetaNetX MNXR101939.
- H2O + dCTP => Phosphate + H+ + dCDP in the cytosol. nucleoside triphosphate phosphohydrolase (EC 3.6.1.15), no gene assigned. MetaNetX MNXR102046.
- H2O + trdox + 2'-Deoxyribonucleoside diphosphate <=> trdrd + Ribonucleoside diphosphate in the cytosol. 2'-Deoxyribonucleoside diphosphate:oxidized-thioredoxin 2'-oxidoreductase (EC 1.17.4.1), encoded by NZ_CP033898_1_481084_483228 and NZ_CP033898_1_484239_485180. KEGG R04294; MetaNetX MNXR108790.
- ADP + trdrd => H2O + dADP + trdox in the cytosol. 2'-Deoxyadenosine 5'-diphosphate:oxidized-thioredoxin 2'-oxidoreductase (EC 1.17.4.1), encoded by NZ_CP033898_1_481084_483228 and NZ_CP033898_1_484239_485180. KEGG R02017; MetaNetX MNXR104060.
- ATP + dADP <=> ADP + dATP in the cytosol. ATP:dADP phosphotransferase (EC 2.7.4.6), encoded by NZ_CP033898_1_560600_561004. KEGG R01137; MetaNetX MNXR101940.
- H2O + dATP => Phosphate + H+ + dADP in the cytosol. nucleoside triphosphate phosphohydrolase (EC 3.6.1.15), no gene assigned. MetaNetX MNXR102042.
- GDP + trdrd => H2O + dGDP + trdox in the cytosol. 2'-Deoxyguanosine 5'-diphosphate:oxidized-thioredoxin 2'-oxidoreductase (EC 1.17.4.1), encoded by NZ_CP033898_1_481084_483228 and NZ_CP033898_1_484239_485180. KEGG R02019; MetaNetX MNXR104062.
- ATP + dGDP <=> ADP + dGTP in the cytosol. ATP:dGDP phosphotransferase (EC 2.7.4.6), encoded by NZ_CP033898_1_560600_561004. KEGG R01857; MetaNetX MNXR96118.
- H2O + dGTP => PPi + 2 H+ + dGMP in the cytosol. 2'-Deoxyguanosine 5'-triphosphate diphosphohydrolase (EC 3.6.1.23, 3.6.1.9, 3.6.1.19), no gene assigned. KEGG R01855; MetaNetX MNXR102049.
- H2O + dGTP => Phosphate + H+ + dGDP in the cytosol. nucleoside triphosphate phosphohydrolase (EC 3.6.1.15), no gene assigned. MetaNetX MNXR102044.
- UDP + trdrd => H2O + dUDP + trdox in the cytosol. 2'-Deoxyuridine 5'-diphosphate:oxidized-thioredoxin 2'-oxidoreductase (EC 1.17.4.1), encoded by NZ_CP033898_1_481084_483228 and NZ_CP033898_1_484239_485180. KEGG R02018; MetaNetX MNXR104066.
- H+ + ATP + dUMP <=> ADP + dUDP in the cytosol. ATP:dUMP phosphotransferase (EC 2.7.4.12, 2.7.4.13, 2.7.4.9), no gene assigned. KEGG R02098; MetaNetX MNXR105160.
- ATP + dUDP <=> ADP + dUTP in the cytosol. ATP:dUDP phosphotransferase (EC 2.7.4.6), encoded by NZ_CP033898_1_560600_561004. KEGG R02331; MetaNetX MNXR101938.
- H2O + dUTP => PPi + 2 H+ + dUMP in the cytosol. dUTP nucleotidohydrolase (EC 3.6.1.23, 3.6.1.9, 3.6.1.19), no gene assigned. KEGG R02100; MetaNetX MNXR97822.
- 5-10-Methylenetetrahydrofolate + FADH2 + dUMP => H+ + FAD + Tetrahydrofolate + dTMP in the cytosol. 5,10-methylenetetrahydrofolate,NADPH:dUMP C-methyltransferase (EC 2.1.1.148), encoded by NZ_CP033898_1_988614_989360.
- H+ + ATP + dTMP <=> ADP + dTDP in the cytosol. ATP:dTMP phosphotransferase (EC 2.7.4.12, 2.7.4.13, 2.7.4.9), no gene assigned. KEGG R02094; MetaNetX MNXR97804.
- ATP + dTDP <=> ADP + TTP in the cytosol. ATP:dTDP phosphotransferase (EC 2.7.4.6), encoded by NZ_CP033898_1_560600_561004. KEGG R02093; MetaNetX MNXR101937.
- H2O + TTP => Phosphate + H+ + dTDP in the cytosol. NUCLEOSIDE-TRIPHOSPHATASE-RXN (EC 3.6.1.15), no gene assigned.
- H2O + dUTP => Phosphate + H+ + dUDP in the cytosol. dUTP nucleotidohydrolase (EC 3.6.1.15), no gene assigned. KEGG R02330; MetaNetX MNXR102047.
- H2O + ITP => Phosphate + H+ + IDP in the cytosol. ITP phosphohydrolase (EC 3.6.1.15), no gene assigned. KEGG R00719; MetaNetX MNXR100892.
- ATP + IDP <=> ADP + ITP in the cytosol. ATP:IDP phosphotransferase (EC 2.7.4.6), encoded by NZ_CP033898_1_560600_561004. KEGG R00722; MetaNetX MNXR101941.
- H2O + ITP => PPi + 2 H+ + IMP in the cytosol. Inosine 5'-triphosphate pyrophosphohydrolase (EC 3.6.1.23, 3.6.1.9, 3.6.1.19), no gene assigned. KEGG R00720; MetaNetX MNXR102056.
- ATP + dIDP <=> ADP + dITP in the cytosol. ATP:dIDP phosphotransferase (EC 2.7.4.6), encoded by NZ_CP033898_1_560600_561004. KEGG R03530; MetaNetX MNXR101934.
- H2O + dITP => PPi + 2 H+ + dIMP in the cytosol. 2'-Deoxyinosine-5'-triphosphate pyrophosphohydrolase (EC 3.6.1.23, 3.6.1.9, 3.6.1.19), no gene assigned. KEGG R03531; MetaNetX MNXR102050.
- H2O + dITP => Phosphate + H+ + dIDP in the cytosol. nucleoside-triphosphatase (dITP) (EC 3.6.1.15), no gene assigned.

Genes: NZ_CP033898_1_1429421_1428003, NZ_CP033898_1_1432111_1430486, NZ_CP033898_1_1505048_1508482, NZ_CP033898_1_430464_431228, NZ_CP033898_1_560600_561004, NZ_CP033898_1_988614_989360, NZ_CP033898_1_481084_483228, NZ_CP033898_1_484239_485180

Subsystem: pyrimidine deoxyribonucleotides de novo biosynthesis III